Organism: Populus trichocarpa
Source: MapMan bin assignment (PLAZA 5.0)

Genes assigned to this bin (2):
- LOC7489651 (U11/U12 small nuclear ribonucleoprotein 65 kDa protein)
- LOC7469865 (U11/U12 small nuclear ribonucleoprotein 65 kDa protein)

MapMan bin: RNA processing > pre-mRNA splicing > U12-type-intron-specific minor spliceosome > U11/U12 small nuclear ribonucleoprotein particle (snRNP) > protein factor (U11/U12-65K)
Identifier: 16.2.4.2.4
Parent bin: RNA processing > pre-mRNA splicing > U12-type-intron-specific minor spliceosome > U11/U12 small nuclear ribonucleoprotein particle (snRNP)
